Organism: Streptomyces botrytidirepellens. Proteins placed by automatic annotation (unreviewed entries).

Sub-pathway: phenylpyruvate from prephenate
Step 1 of 1: prephenate dehydratase (EC 4.2.1.51). Genes: pheA (EEJ42_39315, A0A3M8THC8)
  prephenate + H(+) = 3-phenylpyruvate + CO2 + H2O [RHEA:21648]

Pathway: L-phenylalanine biosynthesis (amino-acid biosynthesis) in Streptomyces botrytidirepellens.
